A KEGG organism pathway
Organism: Actinomyces naeslundii (Prokaryotes > Bacteria > Actinomycetota > Actinomyces)
Genes are placed on KEGG's reference pathway by orthology. The organism may not use every step.

## Reaction sequence 1
(1) D-Fructose 6-phosphate <=> D-Mannose 6-phosphate. D-Mannose 6-phosphate <=> D-Fructose 6-phosphate (R00772, EC 5.3.1.8). Catalysed by mannose-6-phosphate isomerase: ATCC27039_16210.
(2) D-Mannose 6-phosphate <=> D-Mannose 1-phosphate (R01818, EC 5.4.2.8). Catalysed by phosphomannomutase: ATCC27039_03880.
(3) D-Mannose 1-phosphate => GDP-mannose. GTP + D-Mannose 1-phosphate <=> Diphosphate + GDP-mannose (R00885, EC 2.7.7.13). Catalysed by mannose-1-phosphate guanylyltransferase: ATCC27039_03740.

## Further reactions
D-Fructose => D-Fructose 6-phosphate. ATP + D-Fructose <=> ADP + D-Fructose 6-phosphate (R00760, EC 2.7.1.4). Catalysed by fructokinase: ATCC27039_18320.
D-Fructose 6-phosphate => D-Fructose 1,6-bisphosphate. ATP + D-Fructose 6-phosphate <=> ADP + D-Fructose 1,6-bisphosphate (R00756, EC 2.7.1.11). Catalysed by 6-phosphofructokinase 1: ATCC27039_15000; ATP-dependent phosphofructokinase / diphosphate-dependent phosphofructokinase: pfkA (ATCC27039_09400).
D-Fructose 6-phosphate <=> D-Fructose 1,6-bisphosphate. Diphosphate + D-Fructose 6-phosphate <=> Orthophosphate + D-Fructose 1,6-bisphosphate (R00764, EC 2.7.1.90). Catalysed by diphosphate-dependent phosphofructokinase: pfp (ATCC27039_07800); ATP-dependent phosphofructokinase / diphosphate-dependent phosphofructokinase: pfkA.
D-Fructose 1,6-bisphosphate <=> D-Glyceraldehyde 3-phosphate. D-Fructose 1,6-bisphosphate <=> Glycerone phosphate + D-Glyceraldehyde 3-phosphate (R01068, EC 4.1.2.13). Catalysed by fructose-bisphosphate aldolase, class II: fba (ATCC27039_19160).
D-Glyceraldehyde 3-phosphate <=> Glycerone phosphate (R01015, EC 5.3.1.1). Catalysed by triosephosphate isomerase (TIM): tpiA (ATCC27039_08980).
D-Fructose 1-phosphate <=> Glycerone phosphate + D-Glyceraldehyde (R02568, EC 4.1.2.13). Catalysed by fructose-bisphosphate aldolase, class II: fba.
D-Fructose 1-phosphate => D-Fructose 1,6-bisphosphate. ATP + D-Fructose 1-phosphate <=> ADP + D-Fructose 1,6-bisphosphate (R13203, EC 2.7.1.56). Catalysed by 1-phosphofructokinase: ATCC27039_18660.
D-Fructose => D-Fructose 1-phosphate. Protein N(pi)-phospho-L-histidine + D-Fructose <=> Protein histidine + D-Fructose 1-phosphate (R03232, EC 2.7.1.202). Catalysed by fructose PTS system EIIBC or EIIC component: ATCC27039_18650.
D-Mannose => D-Mannose 6-phosphate. Protein N(pi)-phospho-L-histidine + D-Mannose <=> Protein histidine + D-Mannose 6-phosphate (R02630, EC 2.7.1.191). Catalysed by mannose PTS system EIIA component: ATCC27039_25510; mannose PTS system EIIC component: manY (ATCC27039_25530); mannose PTS system EIID component: manZ (ATCC27039_25540).
Fructan => D-Fructose. Fructan(n+1) + H2O <=> D-Fructose + Fructan(n) (R00879, EC 3.2.1.80). Catalysed by fructan beta-fructosidase: ATCC27039_03600, ATCC27039_25480.
L-Rhamnose <=> L-Rhamnulose (R02437, EC 5.3.1.14). Catalysed by L-rhamnose isomerase / sugar isomerase: ATCC27039_19650.
L-Rhamnulose => L-Rhamnulose 1-phosphate. ATP + L-Rhamnulose <=> ADP + L-Rhamnulose 1-phosphate (R03014, EC 2.7.1.5). Catalysed by rhamnulokinase: rhaB (ATCC27039_06260), ATCC27039_19660.
L-Rhamnulose 1-phosphate => (S)-Lactaldehyde + Glycerone phosphate. L-Rhamnulose 1-phosphate <=> Glycerone phosphate + (S)-Lactaldehyde (R02263, EC 4.1.2.19). Catalysed by rhamnulose-1-phosphate aldolase: rhaD (ATCC27039_19670).
L-Fucose <=> L-Fuculose (R03163, EC 5.3.1.25, 5.3.1.3). Catalysed by L-fucose/D-arabinose isomerase: fucI (ATCC27039_06250).
L-Fuculose 1-phosphate => (S)-Lactaldehyde + Glycerone phosphate. L-Fuculose 1-phosphate <=> Glycerone phosphate + (S)-Lactaldehyde (R02262, EC 4.1.2.17). Catalysed by L-fuculose-phosphate aldolase: fucA (ATCC27039_06240).
D-Allose 6-phosphate <=> D-Allulose 6-phosphate (R09030, EC 5.3.1.6). Catalysed by ribose 5-phosphate isomerase B: ATCC27039_13980, ATCC27039_17900.
alpha-L-Fucopyranose <=> beta-L-Fucopyranose (R10764, EC 5.1.3.29). Catalysed by L-fucose mutarotase: fucU (ATCC27039_06270).
Mannitol <=> D-Fructose. Mannitol + NAD+ <=> D-Fructose + NADH + H+ (R00868, EC 1.1.1.67). Catalysed by mannitol 2-dehydrogenase: ATCC27039_01110.
D-Mannitol 1-phosphate <=> Mannitol. D-Mannitol 1-phosphate + H2O <=> Mannitol + Orthophosphate (R02167, EC 3.1.3.22). Catalysed by mannitol-1-/sugar-/sorbitol-6-phosphatase: ATCC27039_02290.

## Compounds on the reference map, across all species
D-Fructose 6-phosphate; D-Fructose; GDP-mannose; Glycerone phosphate; D-Glyceraldehyde 3-phosphate; D-Mannose; (S)-Lactate; L-Sorbose; alpha-D-Glucose; D-Mannose 6-phosphate; GDP-L-fucose; D-Fructose 1,6-bisphosphate; Mannitol; (S)-Lactaldehyde; Mannan; L-Rhamnose; D-Glyceraldehyde; D-Mannose 1-phosphate; D-Mannitol 1-phosphate; beta-D-Fructose 2,6-bisphosphate; D-Sorbitol; L-Rhamnulose; GDP-D-mannuronate; L-Fucose; D-Fructose 1-phosphate; Sorbitol 6-phosphate; L-Fuculose 1-phosphate; L-Rhamnulose 1-phosphate; GDP-4-dehydro-6-deoxy-D-mannose; Fructan; D-Allose; L-Fuconate; L-Fuculose; (Alginate)n; L-Rhamnonate; L-Rhamnofuranose; 1,4-beta-D-Mannan; Sorbose 1-phosphate; D-Allose 6-phosphate; GDP-6-deoxy-D-talose; L-Fucose 1-phosphate; L-Rhamnono-1,4-lactone; GDP-6-deoxy-D-mannose; beta-D-Fructose 2-phosphate; 2-Dehydro-3-deoxy-L-fuconate; 2-Dehydro-3-deoxy-L-rhamnonate; (beta-D-Mannuronate)n; Oligouronide with 4-deoxy-alpha-L-erythro-hex-4-enopyranuronosyl group; ADP-mannose; 2-(alpha-D-Mannosyl)-3-phosphoglycerate; 2-O-(alpha-D-Mannosyl)-D-glycerate; L-Fucono-1,5-lactone; D-Allulose 6-phosphate; 2,4-Diketo-3-deoxy-L-fuconate; beta-L-Fucopyranose

The pathway described above: Fructose and mannose metabolism - Actinomyces naeslundii
KEGG pathway ane00051
Class: Metabolism > Carbohydrate metabolism

## Modules complete in this genome
GDP-Man biosynthesis, Fru-6P => GDP-Man (M01000)

## Related pathways
Glycolysis / Gluconeogenesis; Galactose metabolism; Amino sugar and nucleotide sugar metabolism; Pyruvate metabolism
